Organism: Fusobacterium equinum. Proteins placed by automatic annotation (unreviewed entries).

Sub-pathway: XMP from xanthine
Step 1 of 1: xanthine phosphoribosyltransferase (EC 2.4.2.22). Genes: xpt (HMPREF3206_00189, A0A133NKH6)
  XMP + diphosphate = xanthine + 5-phospho-alpha-D-ribose 1-diphosphate [RHEA:10800]

Pathway: XMP biosynthesis via salvage pathway (purine metabolism) in Fusobacterium equinum.
